One subsystem of AGORA2 Reyranella soli NBRC 108950, a genome-scale metabolic model of Reyranella soli NBRC 108950, version 2.01: 23 reactions and 34 genes.

1. homoserine O-trans-acetylase, EC 2.3.1.31
   Acetyl-CoA + L-homoserine ⇌ O-Acetyl-L-homoserine + CoA  (cytosol)
   Genes: Reyranella_soli_NBRC_108950__.RAST.CDS.5615 or Reyranella_soli_NBRC_108950__.RAST.CDS.8408 or Reyranella_soli_NBRC_108950__.RAST.CDS.8407 or Reyranella_soli_NBRC_108950__.RAST.CDS.3606 or Reyranella_soli_NBRC_108950__.RAST.CDS.5822 or Reyranella_soli_NBRC_108950__.RAST.CDS.5258
   MetaNetX MNXR3046

2. O-acetylhomoserine (thiol)-lyase, EC 2.5.1.49
   O-Acetyl-L-homoserine + Hydrogen sulfide → Acetate + H+ + L-homocysteine  (cytosol)
   Genes: Reyranella_soli_NBRC_108950__.RAST.CDS.6557 or Reyranella_soli_NBRC_108950__.RAST.CDS.2495 or Reyranella_soli_NBRC_108950__.RAST.CDS.3520 or Reyranella_soli_NBRC_108950__.RAST.CDS.6769 or Reyranella_soli_NBRC_108950__.RAST.CDS.6759
   MetaNetX MNXR30666

3. O-Acetyl-L-homoserine acetate-lyase, EC 2.5.1.49
   O-Acetyl-L-homoserine + Reduced thioredoxin + thiosulfate(2-) ⇌ Acetate + H+ + L-homocysteine + Sulfite + Oxidized thioredoxin  (cytosol)
   Genes: Reyranella_soli_NBRC_108950__.RAST.CDS.6769 or Reyranella_soli_NBRC_108950__.RAST.CDS.6759 or Reyranella_soli_NBRC_108950__.RAST.CDS.6557 or Reyranella_soli_NBRC_108950__.RAST.CDS.2495 or Reyranella_soli_NBRC_108950__.RAST.CDS.3520
   MetaNetX MNXR93985

4. cysteine synthase (Thiosulfate), EC 2.5.1.47
   O-Acetyl-L-serine + Reduced thioredoxin + thiosulfate(2-) ⇌ Acetate + L-cysteine + H+ + Sulfite + Oxidized thioredoxin  (cytosol)
   Genes: Reyranella_soli_NBRC_108950__.RAST.CDS.7454 or Reyranella_soli_NBRC_108950__.RAST.CDS.652
   MetaNetX MNXR82091

5. Cysteine Desulfhydrase, EC 4.4.1.1
   L-cysteine + H2O → Hydrogen sulfide + Ammonium + Pyruvate  (cytosol)
   Genes: Reyranella_soli_NBRC_108950__.RAST.CDS.8414 or Reyranella_soli_NBRC_108950__.RAST.CDS.645
   MetaNetX MNXR82085

6. cysteine synthase, EC 2.5.1.47
   O-Acetyl-L-serine + Hydrogen sulfide → Acetate + L-cysteine + H+  (cytosol)
   Genes: (Reyranella_soli_NBRC_108950__.RAST.CDS.652 or Reyranella_soli_NBRC_108950__.RAST.CDS.7454) or Reyranella_soli_NBRC_108950__.RAST.CDS.5842
   MetaNetX MNXR30965

7. O-Acetyl-L-homoserine succinate-lyase (adding cysteine), EC 2.5.1.48
   O-Acetyl-L-homoserine + L-cysteine → Acetate + L-cystathionine + H+  (cytosol)
   Genes: Reyranella_soli_NBRC_108950__.RAST.CDS.6539
   MetaNetX MNXR79604

8. Cystathionine G-Lyase, EC 4.4.1.1
   L-cystathionine + H2O → 2-Oxobutanoate + L-cysteine + Ammonium  (cytosol)
   Genes: Reyranella_soli_NBRC_108950__.RAST.CDS.8414
   Rhea 14008; KEGG R01001; MetaNetX MNXR97012

9. O-succinylhomoserine lyase reversible, EC 4.2.99.9
   L-cysteine + O-Succinyl-L-homoserine ⇌ L-cystathionine + H+ + Succinate  (cytosol)
   Genes: Reyranella_soli_NBRC_108950__.RAST.CDS.6539
   MetaNetX MNXR15065

10. cystathionine b-lyase, EC 4.4.1.8
   L-cystathionine + H2O → L-homocysteine + Ammonium + Pyruvate  (cytosol)
   Genes: Reyranella_soli_NBRC_108950__.RAST.CDS.645
   MetaNetX MNXR93712

11. Adenosylhomocysteinase, EC 3.3.1.1
   S-Adenosyl-L-homocysteine + H2O ⇌ Adenosine + L-homocysteine  (cytosol)
   Genes: Reyranella_soli_NBRC_108950__.RAST.CDS.7408
   MetaNetX MNXR578

12. homocysteine S-methyltransferase, EC 2.1.1.10
   S-Adenosyl-L-methionine + L-homocysteine → S-Adenosyl-L-homocysteine + H+ + L-methionine  (cytosol)
   Genes: Reyranella_soli_NBRC_108950__.RAST.CDS.1001 or Reyranella_soli_NBRC_108950__.RAST.CDS.1000
   MetaNetX MNXR2929

13. Methyltransferase, EC 2.1.1.-
   5 Methyltetrahydropteroyltri L glutamate + S-Adenosyl-L-homocysteine + H+ ⇌ S-Adenosyl-L-methionine + Tetrahydropteroyltri L glutamate  (cytosol)
   Genes: Reyranella_soli_NBRC_108950__.RAST.CDS.4550 or Reyranella_soli_NBRC_108950__.RAST.CDS.5777 or Reyranella_soli_NBRC_108950__.RAST.CDS.5186 or Reyranella_soli_NBRC_108950__.RAST.CDS.9577 or Reyranella_soli_NBRC_108950__.RAST.CDS.2108
   MetaNetX MNXR29256

14. S-adenosylhomocysteine nucleosidase reversible, EC 3.2.2.9
   S-Adenosyl-L-homocysteine + H2O ⇌ Adenine + S-Ribosyl-L-homocysteine  (cytosol)
   Genes: Reyranella_soli_NBRC_108950__.RAST.CDS.1332 and Reyranella_soli_NBRC_108950__.RAST.CDS.1332
   MetaNetX MNXR579

15. Methionine Adenosyltransferase, EC 2.5.1.6
   ATP + H2O + L-methionine → S-Adenosyl-L-methionine + phosphate + Diphosphate  (cytosol)
   Genes: Reyranella_soli_NBRC_108950__.RAST.CDS.7696
   Rhea 21083; KEGG R00177; MetaNetX MNXR101407

16. L-methionine-S-oxide reductase, reversible, EC 1.8.4.13, 1.8.4.14
   L-Methionine Sulfoxide + Reduced thioredoxin ⇌ H2O + L-methionine + Oxidized thioredoxin  (cytosol)
   Genes: Reyranella_soli_NBRC_108950__.RAST.CDS.9094 or Reyranella_soli_NBRC_108950__.RAST.CDS.1015
   MetaNetX MNXR83306

17. 5-MethyltetrahydrofolateL-homocysteine S-methyltransferase, EC 2.1.1.13
   5-Methyltetrahydrofolate + L-homocysteine ⇌ H+ + L-methionine + 5,6,7,8-Tetrahydrofolate  (cytosol)
   Genes: Reyranella_soli_NBRC_108950__.RAST.CDS.8797 or Reyranella_soli_NBRC_108950__.RAST.CDS.8798
   MetaNetX MNXR3495

18. Homocysteine Methyltransferase, EC 2.1.1.10
   L-homocysteine + S-Methyl-L-methionine → H+ + 2 L-methionine  (cytosol)
   Genes: Reyranella_soli_NBRC_108950__.RAST.CDS.1001 or Reyranella_soli_NBRC_108950__.RAST.CDS.1000
   MetaNetX MNXR2930

19. 5 methyltetrahydropteroyltriglutamate homocysteine S methyltransferase, EC 2.1.1.14
   5 Methyltetrahydropteroyltri L glutamate + L-homocysteine → L-methionine + Tetrahydropteroyltri L glutamate  (cytosol)
   Genes: Reyranella_soli_NBRC_108950__.RAST.CDS.5186 or Reyranella_soli_NBRC_108950__.RAST.CDS.2108 or Reyranella_soli_NBRC_108950__.RAST.CDS.9577 or Reyranella_soli_NBRC_108950__.RAST.CDS.5777 or Reyranella_soli_NBRC_108950__.RAST.CDS.4550
   MetaNetX MNXR7613

20. O-succinylhomoserine lyase (H2S), irreversible, EC 4.2.99.9
   Hydrogen sulfide + O-Succinyl-L-homoserine → H+ + L-homocysteine + Succinate  (cytosol)
   Genes: Reyranella_soli_NBRC_108950__.RAST.CDS.6769 or Reyranella_soli_NBRC_108950__.RAST.CDS.6759 or Reyranella_soli_NBRC_108950__.RAST.CDS.2495 or Reyranella_soli_NBRC_108950__.RAST.CDS.3520 or Reyranella_soli_NBRC_108950__.RAST.CDS.6557
   MetaNetX MNXR32404

21. RE3009C
   Phosphoadenosine phosphosulfate + Reduced thioredoxin → 2 H+ + adenosine 3,5-bismonophosphate(4-) + Sulfite + Oxidized thioredoxin  (cytosol)
   Genes: Reyranella_soli_NBRC_108950__.RAST.CDS.513 and Reyranella_soli_NBRC_108950__.RAST.CDS.513
   MetaNetX MNXR83571

22. Serine acetyltransferase (EC 2.3.1.30)
   Acetyl-CoA + L-serine → O-Acetyl-L-serine + CoA  (cytosol)
   Genes: Reyranella_soli_NBRC_108950__.RAST.CDS.1542 or Reyranella_soli_NBRC_108950__.RAST.CDS.8803
   MetaNetX MNXR4808

23. O-succinylhomoserine lyase (elimination)
   H2O + O-Succinyl-L-homoserine → 2-Oxobutanoate + H+ + Ammonium + Succinate  (cytosol)
   Genes: Reyranella_soli_NBRC_108950__.RAST.CDS.6539

Genes: Reyranella_soli_NBRC_108950__.RAST.CDS.4550, Reyranella_soli_NBRC_108950__.RAST.CDS.5777, Reyranella_soli_NBRC_108950__.RAST.CDS.5186, Reyranella_soli_NBRC_108950__.RAST.CDS.9577, Reyranella_soli_NBRC_108950__.RAST.CDS.2108, Reyranella_soli_NBRC_108950__.RAST.CDS.7408, Reyranella_soli_NBRC_108950__.RAST.CDS.1332, Reyranella_soli_NBRC_108950__.RAST.CDS.6557, Reyranella_soli_NBRC_108950__.RAST.CDS.2495, Reyranella_soli_NBRC_108950__.RAST.CDS.3520, Reyranella_soli_NBRC_108950__.RAST.CDS.6769, Reyranella_soli_NBRC_108950__.RAST.CDS.6759, Reyranella_soli_NBRC_108950__.RAST.CDS.8414, Reyranella_soli_NBRC_108950__.RAST.CDS.645, Reyranella_soli_NBRC_108950__.RAST.CDS.652, Reyranella_soli_NBRC_108950__.RAST.CDS.7454, Reyranella_soli_NBRC_108950__.RAST.CDS.5842, Reyranella_soli_NBRC_108950__.RAST.CDS.1001, Reyranella_soli_NBRC_108950__.RAST.CDS.1000, Reyranella_soli_NBRC_108950__.RAST.CDS.5615, Reyranella_soli_NBRC_108950__.RAST.CDS.8408, Reyranella_soli_NBRC_108950__.RAST.CDS.8407, Reyranella_soli_NBRC_108950__.RAST.CDS.3606, Reyranella_soli_NBRC_108950__.RAST.CDS.5822, Reyranella_soli_NBRC_108950__.RAST.CDS.5258, Reyranella_soli_NBRC_108950__.RAST.CDS.7696, Reyranella_soli_NBRC_108950__.RAST.CDS.6539, Reyranella_soli_NBRC_108950__.RAST.CDS.9094, Reyranella_soli_NBRC_108950__.RAST.CDS.1015, Reyranella_soli_NBRC_108950__.RAST.CDS.8797, Reyranella_soli_NBRC_108950__.RAST.CDS.8798, Reyranella_soli_NBRC_108950__.RAST.CDS.513, Reyranella_soli_NBRC_108950__.RAST.CDS.1542, Reyranella_soli_NBRC_108950__.RAST.CDS.8803

Subsystem: Methionine and cysteine metabolism